Organism: Hydrogenophilus thermoluteolus. Proteins placed by automatic annotation (unreviewed entries).

Sub-pathway: (R)-pantoate from 3-methyl-2-oxobutanoate
Step 1 of 2: 3-methyl-2-oxobutanoate hydroxymethyltransferase (EC 2.1.2.11). Genes: panB (HPTL_1617, A0A2Z6DZD7)
  (6R)-5,10-methylene-5,6,7,8-tetrahydrofolate + 3-methyl-2-oxobutanoate + H2O = 2-dehydropantoate + (6S)-5,6,7,8-tetrahydrofolate [RHEA:11824]

Sub-pathway: (R)-pantothenate from (R)-pantoate and beta-alanine
Step 1 of 1: pantoate--beta-alanine ligase (AMP-forming) (EC 6.3.2.1). Genes: panC (HPTL_1618, A0A2Z6DZV6)
  (R)-pantoate + beta-alanine + ATP = (R)-pantothenate + AMP + diphosphate + H(+) [RHEA:10912]

Pathway: (R)-pantothenate biosynthesis (cofactor biosynthesis) in Hydrogenophilus thermoluteolus.
